A KEGG organism pathway
Organism: Roseimaritima multifibrata (Prokaryotes > Bacteria > Planctomycetota > Roseimaritima)
Derived from the reference map by orthology, which does not show that the pathway is active here.

Reaction sequence 1 (genes listed for only part of it):
1. D-Galactose <=> alpha-D-Galactose (R10619, EC 5.1.3.3). Catalysed by aldose 1-epimerase: mro_1 (FF011L_14860), mro_2 (FF011L_26370).
2. alpha-D-Galactose => alpha-D-Galactose 1-phosphate. Reaction R01092. No gene is listed for this step.
3. alpha-D-Galactose 1-phosphate + UDP-glucose <=> UDP-alpha-D-galactose + D-Glucose 1-phosphate. UDP-glucose + alpha-D-Galactose 1-phosphate <=> D-Glucose 1-phosphate + UDP-alpha-D-galactose (R00955, EC 2.7.7.12). Catalysed by UDPglucose--hexose-1-phosphate uridylyltransferase: galT (FF011L_10440).
4. UDP-alpha-D-galactose <=> UDP-glucose. UDP-glucose <=> UDP-alpha-D-galactose (R00291, EC 5.1.3.2). Catalysed by UDP-glucose 4-epimerase: FF011L_41730, galE (FF011L_43160), strE (FF011L_49990).

Further reactions:
  D-Galactonate => 2-Dehydro-3-deoxy-D-galactonate. D-Galactonate <=> 2-Dehydro-3-deoxy-D-galactonate + H2O (R03033, EC 4.2.1.6). Catalysed by galactonate dehydratase: dgoD (FF011L_05880).
  D-Tagatose 6-phosphate <=> D-Tagatose 1,6-bisphosphate. D-Tagatose 6-phosphate + ATP <=> D-Tagatose 1,6-bisphosphate + ADP (R03236, EC 2.7.1.11). Catalysed by ATP-dependent phosphofructokinase / diphosphate-dependent phosphofructokinase: pfp_1 (FF011L_21340), pfp_2 (FF011L_29610).
  alpha-D-Glucose <=> alpha-D-Glucose 6-phosphate. ATP + alpha-D-Glucose <=> ADP + alpha-D-Glucose 6-phosphate (R01786, EC 2.7.1.2). Catalysed by glucokinase: glkA (FF011L_46720), glcK (FF011L_11410).
  Sucrose => D-Glucose + D-Fructose. Sucrose + H2O <=> D-Fructose + D-Glucose (R00801, EC 3.2.1.20). Catalysed by alpha-glucosidase: FF011L_05800.
  D-Glucose 1-phosphate <=> alpha-D-Glucose 6-phosphate (R00959, EC 5.4.2.2). Catalysed by phosphoglucomutase: pgm (FF011L_48320).

Name of this pathway: Galactose metabolism - Roseimaritima multifibrata
KEGG pathway rml00052
Class: Metabolism > Carbohydrate metabolism
